Lipoprotein biosynthesis (diacylglyceryl transfer) in Streptococcus milleri

Class: Protein modification. Proteins placed by automatic annotation (unreviewed entries).

Member: phosphatidylglycerol--prolipoprotein diacylglyceryl transferase (EC 2.5.1.145). Genes: lgt (NCTC11063_01128, A0A380L4W5)
  L-cysteinyl-[prolipoprotein] + a 1,2-diacyl-sn-glycero-3-phospho-(1'-sn-glycerol) = an S-1,2-diacyl-sn-glyceryl-L-cysteinyl-[prolipoprotein] + sn-glycerol 1-phosphate + H(+) [RHEA:56712]
